Complex: Predicted complex PIP4P2-TSPO
Organism: Homo sapiens
Complex Portal accession: CPX-15705

Components:
TSPO (Translocator protein, UniProt P30536)
UniProt P33765
PIP4P2 (Type 2 phosphatidylinositol 4,5-bisphosphate 4-phosphatase, UniProt Q8N4L2)

hu.MAP: huMAP3_12809.1
Evidence: machine learning method evidence used in automatic assertion (ECO:0008004)